A KEGG organism pathway
Organism: Mammaliicoccus sciuri (Prokaryotes > Bacteria > Bacilli > Mammaliicoccus)
Derived from the reference map by orthology, which does not show that the pathway is active here.

Reactions:
- Chloroacetic acid => Glycolate. Chloroacetic acid + H2O <=> Glycolate + Hydrochloric acid (R05287, EC 3.8.1.2). Catalysed by 2-haloacid dehalogenase: CEP64_01545, CEP64_02430.
- 4-Chlorocatechol => 5-Chloro-2-hydroxymuconic semialdehyde. 4-Chlorocatechol + Oxygen <=> 5-Chloro-2-hydroxymuconic semialdehyde (R05406, EC 1.13.11.2). Catalysed by catechol 2,3-dioxygenase: CEP64_01530.

The pathway described above: Chlorocyclohexane and chlorobenzene degradation - Mammaliicoccus sciuri
KEGG pathway sscu00361
Class: Metabolism > Xenobiotics biodegradation and metabolism
